Caprolactam degradation - Pseudoxanthomonas daejeonensis
KEGG pathway pdd00930
Organism: Pseudoxanthomonas daejeonensis (Prokaryotes > Bacteria > other Gammaproteobacteria > Pseudoxanthomonas)
Projected from a reference pathway through KEGG orthologs, so not all of it need apply to this organism.
Only part of this genome's gene assignments is listed here.
Class: Metabolism > Xenobiotics biodegradation and metabolism

Reactions
  epsilon-Caprolactone => 6-Hydroxyhexanoic acid. epsilon-Caprolactone + H2O <=> 6-Hydroxyhexanoic acid (R03751, EC 3.1.1.17). Catalysed by gluconolactonase: MNQ95_07255.
  5-Carboxy-2-pentenoyl-CoA => (3S)-3-Hydroxyadipyl-CoA. 5-Carboxy-2-pentenoyl-CoA + H2O <=> (3S)-3-Hydroxyadipyl-CoA (R06942, EC 4.2.1.17). Catalysed by 3-hydroxyacyl-CoA dehydrogenase / enoyl-CoA hydratase / 3-hydroxybutyryl-CoA epimerase: MNQ95_00895.
  (3S)-3-Hydroxyadipyl-CoA => 3-Oxoadipyl-CoA. (3S)-3-Hydroxyadipyl-CoA + NAD+ <=> 3-Oxoadipyl-CoA + NADH + H+ (R06941, EC 1.1.1.35). Catalysed by 3-hydroxyacyl-CoA dehydrogenase / enoyl-CoA hydratase / 3-hydroxybutyryl-CoA epimerase: MNQ95_00895.
